Pathway: Purine metabolism - Cardiobacterium hominis
KEGG pathway chj00230
Organism: Cardiobacterium hominis (Prokaryotes > Bacteria > other Gammaproteobacteria > Cardiobacterium)
Genes are placed on KEGG's reference pathway by orthology. The organism may not use every step.
Only part of this genome's gene assignments is listed here.
Class: Metabolism > Nucleotide metabolism

De novo purine biosynthesis, PRPP + glutamine => IMP (module M00048, complete in this genome)
Step 1: 5-Phospho-alpha-D-ribose 1-diphosphate + L-Glutamine => 5-Phosphoribosylamine. 5-Phosphoribosylamine + Diphosphate + L-Glutamate <=> L-Glutamine + 5-Phospho-alpha-D-ribose 1-diphosphate + H2O (R01072, EC 2.4.2.14). Catalysed by amidophosphoribosyltransferase: purF (NCTC10426_00868).
Step 2: 5-Phosphoribosylamine => 5'-Phosphoribosylglycinamide. ATP + 5-Phosphoribosylamine + Glycine <=> ADP + Orthophosphate + 5'-Phosphoribosylglycinamide (R04144, EC 6.3.4.13). Catalysed by phosphoribosylamine---glycine ligase: purD (NCTC10426_00816).
Step 3: 5'-Phosphoribosylglycinamide => 5'-Phosphoribosyl-N-formylglycinamide. 10-Formyltetrahydrofolate + 5'-Phosphoribosylglycinamide <=> Tetrahydrofolate + 5'-Phosphoribosyl-N-formylglycinamide (R04325, EC 2.1.2.2). Catalysed by phosphoribosylglycinamide formyltransferase 1: purN_1 (NCTC10426_00817).
Step 4: 5'-Phosphoribosyl-N-formylglycinamide => 2-(Formamido)-N1-(5'-phosphoribosyl)acetamidine. ATP + 5'-Phosphoribosyl-N-formylglycinamide + L-Glutamine + H2O <=> ADP + Orthophosphate + 2-(Formamido)-N1-(5'-phosphoribosyl)acetamidine + L-Glutamate (R04463, EC 6.3.5.3). Catalysed by phosphoribosylformylglycinamidine synthase: purL (NCTC10426_01407).
Step 5: 2-(Formamido)-N1-(5'-phosphoribosyl)acetamidine => Aminoimidazole ribotide. ATP + 2-(Formamido)-N1-(5'-phosphoribosyl)acetamidine <=> ADP + Orthophosphate + Aminoimidazole ribotide (R04208, EC 6.3.3.1). Catalysed by phosphoribosylformylglycinamidine cyclo-ligase: purM (NCTC10426_01150).
Step 6: Aminoimidazole ribotide => 5-Carboxyamino-1-(5-phospho-D-ribosyl)imidazole. ATP + Aminoimidazole ribotide + HCO3- <=> ADP + Orthophosphate + 5-Carboxyamino-1-(5-phospho-D-ribosyl)imidazole (R07404, EC 6.3.4.18). Catalysed by 5-(carboxyamino)imidazole ribonucleotide synthase: purK (NCTC10426_02032).
Step 7: 5-Carboxyamino-1-(5-phospho-D-ribosyl)imidazole <=> 1-(5-Phospho-D-ribosyl)-5-amino-4-imidazolecarboxylate (R07405, EC 5.4.99.18). Catalysed by 5-(carboxyamino)imidazole ribonucleotide mutase: purE (NCTC10426_02031).
Step 8: 1-(5-Phospho-D-ribosyl)-5-amino-4-imidazolecarboxylate <=> 1-(5'-Phosphoribosyl)-5-amino-4-(N-succinocarboxamide)-imidazole. ATP + 1-(5-Phospho-D-ribosyl)-5-amino-4-imidazolecarboxylate + L-Aspartate <=> ADP + Orthophosphate + 1-(5'-Phosphoribosyl)-5-amino-4-(N-succinocarboxamide)-imidazole (R04591, EC 6.3.2.6). Catalysed by phosphoribosylaminoimidazole-succinocarboxamide synthase: purC (NCTC10426_01149).
Step 9: 1-(5'-Phosphoribosyl)-5-amino-4-(N-succinocarboxamide)-imidazole <=> 1-(5'-Phosphoribosyl)-5-amino-4-imidazolecarboxamide. 1-(5'-Phosphoribosyl)-5-amino-4-(N-succinocarboxamide)-imidazole <=> Fumarate + 1-(5'-Phosphoribosyl)-5-amino-4-imidazolecarboxamide (R04559, EC 4.3.2.2). Catalysed by adenylosuccinate lyase: purB (NCTC10426_01400).
Step 10: 1-(5'-Phosphoribosyl)-5-amino-4-imidazolecarboxamide => 1-(5'-Phosphoribosyl)-5-formamido-4-imidazolecarboxamide. 10-Formyltetrahydrofolate + 1-(5'-Phosphoribosyl)-5-amino-4-imidazolecarboxamide <=> Tetrahydrofolate + 1-(5'-Phosphoribosyl)-5-formamido-4-imidazolecarboxamide (R04560, EC 2.1.2.3). Catalysed by phosphoribosylaminoimidazolecarboxamide formyltransferase / IMP cyclohydrolase: purH (NCTC10426_01543).
Step 11: 1-(5'-Phosphoribosyl)-5-formamido-4-imidazolecarboxamide <=> IMP. IMP + H2O <=> 1-(5'-Phosphoribosyl)-5-formamido-4-imidazolecarboxamide (R01127, EC 3.5.4.10). Catalysed by phosphoribosylaminoimidazolecarboxamide formyltransferase / IMP cyclohydrolase: purH.

Adenine ribonucleotide biosynthesis, IMP => ADP,ATP (module M00049, complete in this genome)
Step 1: IMP => N6-(1,2-Dicarboxyethyl)-AMP. GTP + IMP + L-Aspartate <=> GDP + Orthophosphate + N6-(1,2-Dicarboxyethyl)-AMP (R01135, EC 6.3.4.4). Catalysed by adenylosuccinate synthase: purA (NCTC10426_01513).
Step 2: N6-(1,2-Dicarboxyethyl)-AMP => AMP. N6-(1,2-Dicarboxyethyl)-AMP <=> Fumarate + AMP (R01083, EC 4.3.2.2). Catalysed by adenylosuccinate lyase: purB.
Step 3: AMP <=> ADP. ATP + AMP <=> 2 ADP (R00127, EC 2.7.4.3). Catalysed by adenylate kinase: adk (NCTC10426_01664).
Step 4: ADP <=> ATP. ATP + NDP <=> ADP + Nucleoside triphosphate (R00331, EC 2.7.4.6). Catalysed by nucleoside-diphosphate kinase: ndk (NCTC10426_01959).

Deoxyribonucleotide biosynthesis, ADP/GDP/CDP/UDP => dATP/dGTP/dCTP/dUTP (module M00053, complete in this genome)
Step 1: ADP => dADP. dADP + Thioredoxin disulfide + H2O <=> Thioredoxin + ADP (R02017, EC 1.17.4.1). Catalysed by ribonucleoside-diphosphate reductase alpha chain: nrdE (NCTC10426_01200); ribonucleoside-diphosphate reductase beta chain: nrdB (NCTC10426_01198).
Step 2: dADP <=> dATP. ATP + dADP <=> ADP + dATP (R01137, EC 2.7.4.6). Catalysed by nucleoside-diphosphate kinase: ndk.
Step 3: New starting compound: GDP => dGDP. dGDP + Thioredoxin disulfide + H2O <=> GDP + Thioredoxin (R02019, EC 1.17.4.1). Catalysed by ribonucleoside-diphosphate reductase alpha chain: nrdE; ribonucleoside-diphosphate reductase beta chain: nrdB.
Step 4: dGDP <=> dGTP. ATP + dGDP <=> ADP + dGTP (R01857, EC 2.7.4.6). Catalysed by nucleoside-diphosphate kinase: ndk.
Step 5: New starting compound: CDP => dCDP. dCDP + Thioredoxin disulfide + H2O <=> Thioredoxin + CDP (R02024, EC 1.17.4.1). Catalysed by ribonucleoside-diphosphate reductase alpha chain: nrdE; ribonucleoside-diphosphate reductase beta chain: nrdB.
Step 6: dCDP => dCTP. ATP + dCDP <=> ADP + dCTP (R02326, EC 2.7.4.6). Catalysed by nucleoside-diphosphate kinase: ndk.
Step 7: New starting compound: UDP => dUDP. dUDP + Thioredoxin disulfide + H2O <=> Thioredoxin + UDP (R02018, EC 1.17.4.1). Catalysed by ribonucleoside-diphosphate reductase alpha chain: nrdE; ribonucleoside-diphosphate reductase beta chain: nrdB.
Step 8: dUDP => dUTP. ATP + dUDP <=> ADP + dUTP (R02331, EC 2.7.4.6). Catalysed by nucleoside-diphosphate kinase: ndk.

Adenine ribonucleotide degradation, AMP => Urate (module M00958, partly present)
Step 1: AMP => IMP. Reaction R00181.
Step 2: IMP => Inosine. IMP + H2O <=> Inosine + Orthophosphate (R01126, EC 3.1.3.5). Catalysed by 5'-nucleotidase: NCTC10426_01348; 5'/3'-nucleotidase: surE (NCTC10426_01914).
Step 3: From the substrate of step 1: AMP => Adenosine. AMP + H2O <=> Adenosine + Orthophosphate (R00183, EC 3.1.3.5). Catalysed by 5'-nucleotidase: NCTC10426_01348; 5'/3'-nucleotidase: surE.
Step 4: Adenosine => Inosine. Adenosine + H2O <=> Inosine + Ammonia (R01560, EC 3.5.4.4). Catalysed by purine-nucleoside/S-methyl-5'-thioadenosine phosphorylase / adenosine deaminase: yfiH (NCTC10426_02236).
Step 5: Inosine <=> Hypoxanthine. Inosine + Orthophosphate <=> Hypoxanthine + alpha-D-Ribose 1-phosphate (R01863, EC 2.4.2.1). Catalysed by purine-nucleoside/S-methyl-5'-thioadenosine phosphorylase / adenosine deaminase: yfiH.
Step 6: Hypoxanthine => Xanthine. Reaction R01768 or R01769.
Step 7: Xanthine => Urate. Reaction R02103 or R02107.

Guanine ribonucleotide biosynthesis, IMP => GDP,GTP (module M00050, partly present)
Step 1: IMP => Xanthosine 5'-phosphate. IMP + NAD+ + H2O <=> Xanthosine 5'-phosphate + NADH + H+ (R01130, EC 1.1.1.205). Catalysed by IMP dehydrogenase: guaB (NCTC10426_01652).
Step 2: Xanthosine 5'-phosphate => GMP. Reaction R01230 or R01231.
Step 3: GMP <=> GDP. ATP + GMP <=> ADP + GDP (R00332, EC 2.7.4.8). Catalysed by guanylate kinase: gmk (NCTC10426_01719).
Step 4: GDP <=> GTP. ATP + GDP <=> ADP + GTP (R00330, EC 2.7.4.6). Catalysed by nucleoside-diphosphate kinase: ndk.

Guanine ribonucleotide degradation, GMP => Urate (module M00959, partly present)
Step 1: GMP => Guanosine. GMP + H2O <=> Guanosine + Orthophosphate (R01227, EC 3.1.3.5). Catalysed by 5'-nucleotidase: NCTC10426_01348; 5'/3'-nucleotidase: surE.
Step 2: Guanosine <=> Guanine. Guanosine + Orthophosphate <=> Guanine + alpha-D-Ribose 1-phosphate (R02147, EC 2.4.2.1). Catalysed by purine-nucleoside/S-methyl-5'-thioadenosine phosphorylase / adenosine deaminase: yfiH.
Step 3: Guanine => Xanthine. Reaction R01676.
Step 4: Xanthine => Urate. Reaction R02103 or R02107.

Further reactions
- D-Ribose 5-phosphate => 5-Phospho-alpha-D-ribose 1-diphosphate. ATP + D-Ribose 5-phosphate <=> AMP + 5-Phospho-alpha-D-ribose 1-diphosphate (R01049, EC 2.7.6.1). Catalysed by ribose-phosphate pyrophosphokinase: prs (NCTC10426_00577).
- 1-(5'-Phosphoribosyl)-5-amino-4-imidazolecarboxamide <=> 5-Amino-4-imidazolecarboxyamide. 1-(5'-Phosphoribosyl)-5-amino-4-imidazolecarboxamide + Diphosphate <=> 5-Amino-4-imidazolecarboxyamide + 5-Phospho-alpha-D-ribose 1-diphosphate (R04378, EC 2.4.2.7). Catalysed by adenine phosphoribosyltransferase: apt (NCTC10426_01865).
- Hypoxanthine => IMP. IMP + Diphosphate <=> Hypoxanthine + 5-Phospho-alpha-D-ribose 1-diphosphate (R01132, EC 2.4.2.8). Catalysed by hypoxanthine phosphoribosyltransferase: hpt (NCTC10426_00721).
- dAMP <=> dADP. ATP + dAMP <=> ADP + dADP (R01547, EC 2.7.4.3). Catalysed by adenylate kinase: adk.
- dAMP <=> Deoxyadenosine. dAMP + H2O <=> Deoxyadenosine + Orthophosphate (R02088, EC 3.1.3.5). Catalysed by 5'-nucleotidase: NCTC10426_01348; 5'/3'-nucleotidase: surE.
- AMP <=> Adenine. AMP + Diphosphate <=> Adenine + 5-Phospho-alpha-D-ribose 1-diphosphate (R00190, EC 2.4.2.7). Catalysed by adenine phosphoribosyltransferase: apt.
- Adenosine <=> Adenine. Adenosine + Orthophosphate <=> Adenine + alpha-D-Ribose 1-phosphate (R01561, EC 2.4.2.1). Catalysed by purine-nucleoside/S-methyl-5'-thioadenosine phosphorylase / adenosine deaminase: yfiH.
- Xanthine => Xanthosine 5'-phosphate. Xanthosine 5'-phosphate + Diphosphate <=> Xanthine + 5-Phospho-alpha-D-ribose 1-diphosphate (R02142, EC 2.4.2.8). Catalysed by hypoxanthine phosphoribosyltransferase: hpt.
- Xanthosine 5'-phosphate => Xanthosine. Xanthosine 5'-phosphate + H2O <=> Xanthosine + Orthophosphate (R02719, EC 3.1.3.5). Catalysed by 5'-nucleotidase: NCTC10426_01348; 5'/3'-nucleotidase: surE.
- P1,P4-Bis(5'-adenosyl)tetraphosphate => ADP. P1,P4-Bis(5'-adenosyl)tetraphosphate + H2O <=> 2 ADP (R00125, EC 3.6.1.41). Catalysed by bis(5'-nucleosyl)-tetraphosphatase (symmetrical): apaH (NCTC10426_00743).
- Guanine => GMP. GMP + Diphosphate <=> Guanine + 5-Phospho-alpha-D-ribose 1-diphosphate (R01229, EC 2.4.2.8). Catalysed by hypoxanthine phosphoribosyltransferase: hpt.
- dGTP => dGMP. dGTP + H2O <=> dGMP + Diphosphate (R01855, EC 3.6.1.-). Catalysed by XTP/dITP diphosphohydrolase: rdgB (NCTC10426_01772).
- dGMP <=> Deoxyguanosine. dGMP + H2O <=> Deoxyguanosine + Orthophosphate (R01968, EC 3.1.3.5). Catalysed by 5'-nucleotidase: NCTC10426_01348; 5'/3'-nucleotidase: surE.
- dGMP <=> dGDP. ATP + dGMP <=> ADP + dGDP (R02090, EC 2.7.4.8). Catalysed by guanylate kinase: gmk.
- N6-Succino-2-amino-2'-deoxyadenylate => dZMP. N6-Succino-2-amino-2'-deoxyadenylate <=> dZMP + Fumarate (R12851, EC 4.3.2.2). Catalysed by adenylosuccinate lyase: purB.
- dZMP => dZDP. dZMP + ATP <=> dZDP + ADP (R12852, EC 2.7.4.8). Catalysed by guanylate kinase: gmk.
- dZDP => dZTP. dZDP + ATP <=> dZTP + ADP (R12853, EC 2.7.4.6). Catalysed by nucleoside-diphosphate kinase: ndk.
- dGTP => Deoxyguanosine. dGTP + H2O <=> Deoxyguanosine + Triphosphate (R01856, EC 3.1.5.1). Catalysed by dGTPase: dgt (NCTC10426_00366).
- GTP => Guanosine 3'-diphosphate 5'-triphosphate. ATP + GTP <=> AMP + Guanosine 3'-diphosphate 5'-triphosphate (R00429, EC 2.7.6.5). Catalysed by GTP pyrophosphokinase: relA (NCTC10426_00188); GTP diphosphokinase / guanosine-3',5'-bis(diphosphate) 3'-diphosphatase: spoT (NCTC10426_01245).
- Guanosine 3'-diphosphate 5'-triphosphate <=> Guanosine 3',5'-bis(diphosphate). Guanosine 3'-diphosphate 5'-triphosphate + H2O <=> Guanosine 3',5'-bis(diphosphate) + Orthophosphate (R03409, EC 3.6.1.11, 3.6.1.40). Catalysed by exopolyphosphatase / guanosine-5'-triphosphate,3'-diphosphate pyrophosphatase: ppx (NCTC10426_00932).
- Guanosine 3',5'-bis(diphosphate) <=> GDP. Guanosine 3',5'-bis(diphosphate) + H2O <=> GDP + Diphosphate (R00336, EC 3.1.7.2). Catalysed by GTP diphosphokinase / guanosine-3',5'-bis(diphosphate) 3'-diphosphatase: spoT.
- IDP <=> ITP. ATP + IDP <=> ADP + ITP (R00722, EC 2.7.4.6). Catalysed by nucleoside-diphosphate kinase: ndk.
- ITP => IMP. ITP + H2O <=> IMP + Diphosphate (R00720, EC 3.6.1.66). Catalysed by XTP/dITP diphosphohydrolase: rdgB.
- ADP-ribose => D-Ribose 5-phosphate. ADP-ribose + H2O <=> AMP + D-Ribose 5-phosphate (R01054, EC 3.6.1.13, 3.6.1.-). Catalysed by ADP-ribose diphosphatase: nudF (NCTC10426_01916).
- alpha-D-Ribose 1-phosphate <=> D-Ribose 5-phosphate (R01057, EC 5.4.2.2). Catalysed by phosphoglucomutase: pgm (NCTC10426_00229).
- XTP => Xanthosine 5'-phosphate. XTP + H2O <=> Xanthosine 5'-phosphate + Diphosphate (R02720, EC 3.6.1.66). Catalysed by XTP/dITP diphosphohydrolase: rdgB.
- dIDP <=> dITP. ATP + dIDP <=> ADP + dITP (R03530, EC 2.7.4.6). Catalysed by nucleoside-diphosphate kinase: ndk.
- dITP => 2'-Deoxyinosine 5'-phosphate. dITP + H2O <=> 2'-Deoxyinosine 5'-phosphate + Diphosphate (R03531, EC 3.6.1.66). Catalysed by XTP/dITP diphosphohydrolase: rdgB.
- 3'-AMP => Adenosine. 3'-AMP + H2O <=> Adenosine + Orthophosphate (R01562, EC 3.1.3.6). Catalysed by 5'/3'-nucleotidase: surE.
- Guanosine 3'-phosphate => Guanosine. Guanosine 3'-phosphate + H2O <=> Guanosine + Orthophosphate (R02148, EC 3.1.3.6). Catalysed by 5'/3'-nucleotidase: surE.
- Sulfate => Adenylyl sulfate. ATP + Sulfate <=> Diphosphate + Adenylyl sulfate (R00529, EC 2.7.7.4). Catalysed by sulfate adenylyltransferase subunit 1: cysNC (NCTC10426_01801); sulfate adenylyltransferase subunit 2: cysD (NCTC10426_01800).

Modules complete in this genome
- De novo purine biosynthesis, PRPP + glutamine => IMP (M00048)
- Adenine ribonucleotide biosynthesis, IMP => ADP,ATP (M00049)
- Deoxyribonucleotide biosynthesis, ADP/GDP/CDP/UDP => dATP/dGTP/dCTP/dUTP (M00053)
- PRPP biosynthesis, ribose-5P => PRPP (M00005)
